EMBL GEMs Paracoccus solventivorans DSM 6637: Cysteine Metabolism
Organism: Paracoccus solventivorans DSM 6637
10 reactions and 17 genes.
The model file names no subsystems; reactions are grouped by the subsystem or pathway that their identifiers have in BiGG, VMH, KEGG or MetaCyc, so a group may be only a fragment of its pathway.

- Cys-Gly + H2O → L-Cysteine + Glycine in the cytosol. Alanyl aminopeptidase (cys-gly) (EC 3.4.13.18), encoded by WP_073060949.1 or WP_073062695.1 or WP_073065374.1.
- ATP + GTP + H2O + Sulfate → Adenosine 5'-phosphosulfate + GDP + Phosphate + Diphosphate in the cytosol. Sulfate adenyltransferase (EC 2.7.7.4), encoded by WP_073068872.1.
- Adenosine 5'-phosphosulfate + ATP → ADP + H+ + 3'-Phosphoadenylyl sulfate in the cytosol. Adenylyl-sulfate kinase (EC 2.7.1.25), encoded by WP_084731897.1.
- 3'-Phosphoadenylyl sulfate + Reduced thioredoxin → 2 H+ + Adenosine 3',5'-bisphosphate + Sulfite + Oxidized thioredoxin in the cytosol. Phosphoadenylyl-sulfate reductase (thioredoxin) (EC 1.8.4.8), encoded by WP_073066874.1 or WP_073067090.1 or WP_084732112.1.
- H2O + Adenosine 3',5'-bisphosphate → AMP + Phosphate in the cytosol. 3',5'-bisphosphate nucleotidase (EC 3.1.3.7), encoded by WP_073067925.1 or WP_073067998.1.
- 5 H+ + 3 NADPH + Sulfite → 3 H2O + Hydrogen sulfide + 3 NADP+ in the cytosol. Sulfite reductase  NADPH2 (EC 1.8.1.2), encoded by WP_073068232.1.
- O-Acetyl-L-serine + Hydrogen sulfide → Acetate + L-Cysteine + H+ in the cytosol. Cysteine synthase (EC 2.5.1.65), encoded by WP_073062177.1 or WP_073065631.1 or WP_073068478.1.
- Glutaredoxin (reduced) + 3'-Phosphoadenylyl sulfate → Glutaredoxin (oxidized) + 2 H+ + Adenosine 3',5'-bisphosphate + Sulfite in the cytosol. Phosphoadenylyl-sulfate reductase (glutaredoxin) (EC 1.8.4.8), encoded by WP_073062772.1.
- Acetyl-CoA + L-Serine ⇌ O-Acetyl-L-serine + CoA in the cytosol. Serine O-acetyltransferase (EC 2.3.1.30), encoded by WP_073065834.1.
- O-Acetyl-L-serine + Thiosulfate → Acetate + S-Sulfo-L-cysteine in the cytosol. O-acetyl-L-serine sulfhydrylase (EC 2.5.1.47), encoded by WP_073068459.1.

Genes: WP_084731897.1, WP_073060949.1, WP_073062695.1, WP_073065374.1, WP_073067925.1, WP_073067998.1, WP_073062177.1, WP_073065631.1, WP_073068478.1, WP_073066874.1, WP_073067090.1, WP_084732112.1, WP_073062772.1, WP_073068872.1, WP_073065834.1, WP_073068459.1, WP_073068232.1